Glycine biosynthesis in Pandoraea bronchicola

Class: Amino-acid biosynthesis. Proteins placed by automatic annotation (unreviewed entries).

Sub-pathway: glycine from L-serine
Step 1 of 1: glycine hydroxymethyltransferase (EC 2.1.2.1). Genes: glyA (PBR20603_02848, A0A5E5BUY7)
  (6R)-5,10-methylene-5,6,7,8-tetrahydrofolate + glycine + H2O = (6S)-5,6,7,8-tetrahydrofolate + L-serine [RHEA:15481]
